Heme O biosynthesis in Falsochrobactrum ovis

Class: Porphyrin-containing compound metabolism. Proteins placed by automatic annotation (unreviewed entries).

Sub-pathway: heme O from protoheme
Step 1 of 1: heme o synthase (EC 2.5.1.141). Genes: ctaB (C7374_101623, A0A364K0C5)
  heme b + (2E,6E)-farnesyl diphosphate + H2O = Fe(II)-heme o + diphosphate [RHEA:28070]
